Pathway: Exopolysaccharide biosynthesis - Moraxella nasovis
KEGG pathway mns00543
Organism: Moraxella nasovis (Prokaryotes > Bacteria > other Gammaproteobacteria > Moraxella)
Derived from the reference map by orthology, which does not show that the pathway is active here.
Class: Metabolism > Glycan biosynthesis and metabolism

Extracellular polysaccharides or exopolysaccharides (EPS) are diverse macromolecules synthesized by microorganisms and secreted into the surrounding environment. Major parts of biofilms for bacterial communities are formed by exopolysaccharides, such as colonic acid, alginate, Psl polysaccharide, poly-N-acetyl-glucosamine and vibrio polysaccharide. Other examples of EPSs include amylovoran and stewartan in plant-pathogenic bacteria, as well as industrially used xanthan.

Genes:
* cysE (LU293_00510): serine O-acetyltransferase [K00640; EC 2.3.1.30]
